Organism: Schrenkiella parvula
Source: MapMan bin assignment (PLAZA 5.0)

Genes assigned to this bin (1):
- Sp6g00820

MapMan bin: Protein homeostasis > proteolysis > metallopeptidase activities > M48 families > zinc metalloprotease (STE24)
Identifier: 19.4.5.5.2
Parent bin: Protein homeostasis > proteolysis > metallopeptidase activities > M48 families
